LPS lipid A biosynthesis in Tepiditoga spiralis

Class: Bacterial outer membrane biogenesis. Proteins placed by automatic annotation (unreviewed entries).

Member: glucosamine-1-phosphate N-acetyltransferase (EC 2.3.1.157); UDP-N-acetylglucosamine diphosphorylase (EC 2.7.7.23). Genes: glmU (OSSY52_06170, A0A7G1G5C8)
  alpha-D-glucosamine 1-phosphate + acetyl-CoA = N-acetyl-alpha-D-glucosamine 1-phosphate + CoA + H(+) [RHEA:13725]
  N-acetyl-alpha-D-glucosamine 1-phosphate + UTP + H(+) = UDP-N-acetyl-alpha-D-glucosamine + diphosphate [RHEA:13509]
